Organism: Citrus clementina
Source: MapMan bin assignment (PLAZA 5.0)

Genes assigned to this bin (7):
LOC18049902, LOC18051958, LOC18051080, LOC18043067, LOC18049081, LOC18039431, LOC18051251

MapMan bin: Protein modification > phosphorylation > CMGC protein kinase superfamily > protein kinase (GSK)
Identifier: 18.4.3.4
Parent bin: Protein modification > phosphorylation > CMGC protein kinase superfamily
